Glyoxylate cycle in Microbacterium hydrocarbonoxydans

Class: Carbohydrate metabolism. Proteins placed by automatic annotation (unreviewed entries).

Sub-pathway: (S)-malate from isocitrate
Step 2 of 2: malate synthase (EC 2.3.3.9). Genes: glcB (RS84_01430, A0A0M2HM38), aceB (RS84_00498, A0A0M2HWP9), SAMN04489807_1071 (A0A1H4JWB7)
  glyoxylate + acetyl-CoA + H2O = (S)-malate + CoA + H(+) [RHEA:18181]
